Organism: Secale cereale
Source: MapMan bin assignment (PLAZA 5.0)

Protease (4):
GWHGASIY042167, GWHGASIY012306, GWHGASIY036300, GWHGASIY038701

Protease (2):
GWHGASIY020864 GWHGASIY041312

Stabilizing factor (21):
GWHGASIY026265 GWHGASIY026276 GWHGASIY026271 GWHGASIY004104 GWHGASIY026272 GWHGASIY003165 GWHGASIY004098 GWHGASIY026275 GWHGASIY026273 GWHGASIY004099 GWHGASIY026270 GWHGASIY004100 GWHGASIY003168 GWHGASIY004101 GWHGASIY004102 GWHGASIY038226 GWHGASIY026269 GWHGASIY038369 GWHGASIY026266 GWHGASIY004105 GWHGASIY026274

Factor (1):
GWHGASIY017874

Photoprotective factor (1):
GWHGASIY003878

Assembly factor (1):
GWHGASIY032059

Assembly factor (1):
GWHGASIY008054

Assembly factor (1):
GWHGASIY039182

Assembly factor (1):
GWHGASIY038388

MapMan bin: Photosynthesis > photophosphorylation > photosystem II > repair and reassembly cycle
Identifier: 1.1.1.4
Parent bin: Photosynthesis > photophosphorylation > photosystem II
Child terms with annotated genes: Photosynthesis > photophosphorylation > photosystem II > repair and reassembly cycle > protease (FtsH1/5) (4); Photosynthesis > photophosphorylation > photosystem II > repair and reassembly cycle > protease (FtsH2/8) (2); Photosynthesis > photophosphorylation > photosystem II > repair and reassembly cycle > stabilizing factor (ELIP) (21); Photosynthesis > photophosphorylation > photosystem II > repair and reassembly cycle > repair factor (PPL1) (1); Photosynthesis > photophosphorylation > photosystem II > repair and reassembly cycle > photoprotective factor (MPH1) (1); Photosynthesis > photophosphorylation > photosystem II > repair and reassembly cycle > assembly factor (HHL1) (1); Photosynthesis > photophosphorylation > photosystem II > repair and reassembly cycle > assembly factor (MET1) (1); Photosynthesis > photophosphorylation > photosystem II > repair and reassembly cycle > assembly factor (CYP38) (1); Photosynthesis > photophosphorylation > photosystem II > repair and reassembly cycle > assembly factor (LQY1) (1)
